CTP biosynthesis via de novo pathway in Ketogulonicigenium vulgare WSH-001

Class: Pyrimidine metabolism. Proteins placed by automatic annotation (unreviewed entries).

Sub-pathway: UDP from UMP (UMPK route)
Step 1 of 1: UMP kinase (EC 2.7.4.22). Genes: pyrH (KVU_0597, F9Y3S2)
  UMP + ATP = UDP + ADP [RHEA:24400]

Sub-pathway: CTP from UDP
Step 2 of 2: CTP synthase (glutamine hydrolyzing) (EC 6.3.4.2). Genes: pyrG (KVU_0299, F9Y9F6)
  UTP + L-glutamine + ATP + H2O = CTP + L-glutamate + ADP + phosphate + 2 H(+) [RHEA:26426]
  L-glutamine + H2O = L-glutamate + NH4(+) [RHEA:15889]
  UTP + NH4(+) + ATP = CTP + ADP + phosphate + 2 H(+) [RHEA:16597]
